Fatty acid beta-oxidation in Sphingomonas paucimobilis NBRC 13935

Class: Lipid metabolism. Proteins placed by automatic annotation (unreviewed entries).

Member: 3-hydroxyacyl-CoA dehydrogenase (EC 1.1.1.35). Genes: SP6_11_01030 (A0A0C9N8U1)
  a (3S)-3-hydroxyacyl-CoA + NAD(+) = a 3-oxoacyl-CoA + NADH + H(+) [RHEA:22432]
Other members. Genes: SP6_29_00170 (A0A0C9M2G8)
